# Solute transport > primary active transport > P-type ATPase superfamily > P5 family

Organism: Elaeis guineensis
Source: MapMan bin assignment (PLAZA 5.0)

Solute transport > primary active transport > P-type ATPase superfamily > P5 family > P5-type cation-transporting ATPase (MIA) (4):
- p5.00_sc00040_p0060
- p5.00_sc00353_p0002
- p5.00_sc03090_p0002
- p5.00_sc00390_p0009

Identifier: 24.1.2.5
Parent bin: Solute transport > primary active transport > P-type ATPase superfamily
Child terms with annotated genes: Solute transport > primary active transport > P-type ATPase superfamily > P5 family > P5-type cation-transporting ATPase (MIA) (4)
